RNA biosynthesis > DNA-dependent RNA polymerase (Pol) complexes > Pol III catalytic components
Tripterygium wilfordii, MapMan bin assignment (PLAZA 5.0)

Identifier: 15.1.3
Parent bin: RNA biosynthesis > DNA-dependent RNA polymerase (Pol) complexes
Child terms with annotated genes: RNA biosynthesis > DNA-dependent RNA polymerase (Pol) complexes > Pol III catalytic components > subunit 1 (1); RNA biosynthesis > DNA-dependent RNA polymerase (Pol) complexes > Pol III catalytic components > subunit 2 (1)

RNA biosynthesis > DNA-dependent RNA polymerase (Pol) complexes > Pol III catalytic components > subunit 1 (1):
TWI75G1460

RNA biosynthesis > DNA-dependent RNA polymerase (Pol) complexes > Pol III catalytic components > subunit 2 (1):
TWI63G1180
